Organism: Ectothiorhodospira BSL-9, genome GCF_001632845.1 (Gammaproteobacteria); 6 of 9 orthologous groups of one pathway present.

- SecA, Preprotein translocase subunit SecA (COG0653): ECTOBSL9_RS01990 (WP_063463648.1, 950 aa)
- SecB, Preprotein translocase subunit SecB (COG1952): ECTOBSL9_RS05890 (WP_063464287.1, 175 aa)
- SecE, Preprotein translocase subunit SecE (COG0690): ECTOBSL9_RS07980 (WP_063464613.1, 123 aa)
- SecG, Protein translocase subunit SecG (COG1314): ECTOBSL9_RS00780 (WP_063463461.1, 119 aa)
- SecY, Preprotein translocase subunit SecY (COG0201): ECTOBSL9_RS08145 (WP_051582629.1, 437 aa)
- Srp, Signal recognition particle GTPase Srp/Ffh (COG0541): ECTOBSL9_RS08370 (WP_063464662.1, 453 aa)
Not found in this genome: FtsY (COG0552), YidC (COG0706), Oxa1 (COG1422)

Pathway or system: Sec pathway.
